D-alanine biosynthesis in Sulfurihydrogenibium azorense Az-Fu1

Class: Amino-acid biosynthesis. Proteins placed by automatic annotation (unreviewed entries).

Sub-pathway: D-alanine from L-alanine
Step 1 of 1: alanine racemase (EC 5.1.1.1). Genes: alr (SULAZ_0204, C1DXT9)
  L-alanine = D-alanine [RHEA:20249]
